# Pavir.4KG050200 targets (part 15 of 15)

Organism: Panicum virgatum
Source: PlantRegMap

Genes with the motif in their promoter, continued:
Pavir.J152100, Pavir.J152600, Pavir.J152900, Pavir.J153100, Pavir.J154000, Pavir.J154200, Pavir.J154400, Pavir.J154600, Pavir.J155300, Pavir.J155700, Pavir.J156200, Pavir.J156400, Pavir.J156500, Pavir.J156700, Pavir.J157500, Pavir.J157700, Pavir.J158000, Pavir.J158500, Pavir.J158600, Pavir.J160100, Pavir.J160500, Pavir.J160700, Pavir.J160800, Pavir.J161700, Pavir.J162000,
Pavir.J162200, Pavir.J162400, Pavir.J162600, Pavir.J162700, Pavir.J163900, Pavir.J164000, Pavir.J164200, Pavir.J164400, Pavir.J164600, Pavir.J164800, Pavir.J165200, Pavir.J165700, Pavir.J165800, Pavir.J166400, Pavir.J166500, Pavir.J166800, Pavir.J167100, Pavir.J167800, Pavir.J168000, Pavir.J168100, Pavir.J168200, Pavir.J168500, Pavir.J169700, Pavir.J170000, Pavir.J172200,
Pavir.J172300, Pavir.J173500, Pavir.J173600, Pavir.J174400, Pavir.J175200, Pavir.J175600, Pavir.J175700, Pavir.J175800, Pavir.J176100, Pavir.J176200, Pavir.J176500, Pavir.J176800, Pavir.J177600, Pavir.J177800, Pavir.J177900, Pavir.J178500, Pavir.J178900, Pavir.J179300, Pavir.J179400, Pavir.J179500, Pavir.J179800, Pavir.J179900, Pavir.J180100, Pavir.J180700, Pavir.J181000,
Pavir.J181100, Pavir.J181800, Pavir.J183200, Pavir.J183300, Pavir.J183800, Pavir.J185200, Pavir.J185600, Pavir.J186500, Pavir.J187500, Pavir.J187700, Pavir.J187800, Pavir.J188100, Pavir.J188400, Pavir.J188700, Pavir.J189400, Pavir.J189700, Pavir.J190100, Pavir.J190200, Pavir.J190300, Pavir.J191600, Pavir.J192400, Pavir.J192700, Pavir.J192900, Pavir.J193300, Pavir.J193500,
Pavir.J193900, Pavir.J194800, Pavir.J195800, Pavir.J197300, Pavir.J197400, Pavir.J197500, Pavir.J198100, Pavir.J198500, Pavir.J198600, Pavir.J199000, Pavir.J199100, Pavir.J199300, Pavir.J199600, Pavir.J199800, Pavir.J200600, Pavir.J201900, Pavir.J202100, Pavir.J202500, Pavir.J202600, Pavir.J202900, Pavir.J203300, Pavir.J203900, Pavir.J204100, Pavir.J204200, Pavir.J204700,
Pavir.J205000, Pavir.J205900, Pavir.J206100, Pavir.J206600, Pavir.J206900, Pavir.J207400, Pavir.J207600, Pavir.J207700, Pavir.J209500, Pavir.J209900, Pavir.J210500, Pavir.J211000, Pavir.J211500, Pavir.J212300, Pavir.J212700, Pavir.J213500, Pavir.J213600, Pavir.J213700, Pavir.J213800, Pavir.J214000, Pavir.J215100, Pavir.J215400, Pavir.J215500, Pavir.J216600, Pavir.J217100,
Pavir.J218400, Pavir.J219800, Pavir.J219900, Pavir.J220100, Pavir.J220300, Pavir.J220600, Pavir.J220700, Pavir.J221500, Pavir.J221800, Pavir.J223000, Pavir.J223400, Pavir.J224000, Pavir.J224500, Pavir.J225000, Pavir.J225200, Pavir.J225500, Pavir.J225700, Pavir.J226000, Pavir.J226200, Pavir.J226500, Pavir.J226700, Pavir.J226800, Pavir.J227100, Pavir.J227200, Pavir.J227500,
Pavir.J228200, Pavir.J228300, Pavir.J229800, Pavir.J230000, Pavir.J230200, Pavir.J230300, Pavir.J230600, Pavir.J230700, Pavir.J230800, Pavir.J231000, Pavir.J231100, Pavir.J231200, Pavir.J231900, Pavir.J232200, Pavir.J232600, Pavir.J233400, Pavir.J233700, Pavir.J233800, Pavir.J233900, Pavir.J234000, Pavir.J234100, Pavir.J234400, Pavir.J234900, Pavir.J236200, Pavir.J236700,
Pavir.J236900, Pavir.J237700, Pavir.J238400, Pavir.J238800, Pavir.J239300, Pavir.J239900, Pavir.J240000, Pavir.J240500, Pavir.J240600, Pavir.J241000, Pavir.J241600, Pavir.J242600, Pavir.J242700, Pavir.J243500, Pavir.J244200, Pavir.J244500, Pavir.J244600, Pavir.J245200, Pavir.J245500, Pavir.J246300, Pavir.J246500, Pavir.J247500, Pavir.J247900, Pavir.J248400, Pavir.J249100,
Pavir.J249400, Pavir.J249700, Pavir.J249900, Pavir.J250500, Pavir.J251100, Pavir.J251500, Pavir.J251600, Pavir.J251800, Pavir.J251900, Pavir.J252700, Pavir.J253900, Pavir.J255600, Pavir.J255900, Pavir.J256000, Pavir.J256500, Pavir.J258300, Pavir.J258600, Pavir.J260900, Pavir.J261300, Pavir.J261700, Pavir.J262100, Pavir.J263000, Pavir.J263500, Pavir.J264900, Pavir.J265200,
Pavir.J265800, Pavir.J266300, Pavir.J266400, Pavir.J266500, Pavir.J266800, Pavir.J267000, Pavir.J267200, Pavir.J267400, Pavir.J267600, Pavir.J267800, Pavir.J267900, Pavir.J268100, Pavir.J268900, Pavir.J269100, Pavir.J269400, Pavir.J269600, Pavir.J270600, Pavir.J271500, Pavir.J272600, Pavir.J273200, Pavir.J273300, Pavir.J273400, Pavir.J274100, Pavir.J274200, Pavir.J274300,
Pavir.J274400, Pavir.J274500, Pavir.J274600, Pavir.J275600, Pavir.J276200, Pavir.J276400, Pavir.J276900, Pavir.J277700, Pavir.J277900, Pavir.J278100, Pavir.J278200, Pavir.J278300, Pavir.J278900, Pavir.J279200, Pavir.J279800, Pavir.J280000, Pavir.J280100, Pavir.J280200, Pavir.J280500, Pavir.J280600, Pavir.J281700, Pavir.J282700, Pavir.J283000, Pavir.J283900, Pavir.J284100,
Pavir.J284500, Pavir.J285700, Pavir.J286000, Pavir.J286100, Pavir.J286500, Pavir.J286700, Pavir.J286800, Pavir.J286900, Pavir.J287000, Pavir.J287300, Pavir.J287400, Pavir.J287500, Pavir.J287700, Pavir.J287800, Pavir.J287900, Pavir.J288100, Pavir.J288400, Pavir.J288800, Pavir.J288900, Pavir.J289100, Pavir.J291600, Pavir.J291700, Pavir.J292400, Pavir.J292700, Pavir.J292900,
Pavir.J293300, Pavir.J293400, Pavir.J293500, Pavir.J293900, Pavir.J294300, Pavir.J294500, Pavir.J294600, Pavir.J295700, Pavir.J295800, Pavir.J296000, Pavir.J296800, Pavir.J298200, Pavir.J298700, Pavir.J300800, Pavir.J301200, Pavir.J301500, Pavir.J302100, Pavir.J302400, Pavir.J304200, Pavir.J304300, Pavir.J304500, Pavir.J304600, Pavir.J304700, Pavir.J304800, Pavir.J305100,
Pavir.J305500, Pavir.J305600, Pavir.J306000, Pavir.J307200, Pavir.J307400, Pavir.J308900, Pavir.J309100, Pavir.J309200, Pavir.J309600, Pavir.J310100, Pavir.J310200, Pavir.J310400, Pavir.J310900, Pavir.J311000, Pavir.J311200, Pavir.J312400, Pavir.J312700, Pavir.J314000, Pavir.J314600, Pavir.J314700, Pavir.J315100, Pavir.J316300, Pavir.J317000, Pavir.J317100, Pavir.J317300,
Pavir.J318400, Pavir.J318700, Pavir.J320000, Pavir.J320400, Pavir.J320900, Pavir.J321500, Pavir.J322100, Pavir.J322400, Pavir.J322800, Pavir.J323400, Pavir.J325800, Pavir.J326200, Pavir.J326700, Pavir.J328200, Pavir.J328400, Pavir.J329000, Pavir.J329400, Pavir.J330300, Pavir.J330500, Pavir.J331000, Pavir.J332200, Pavir.J332400, Pavir.J332800, Pavir.J333500, Pavir.J334100,
Pavir.J334200, Pavir.J335100, Pavir.J335200, Pavir.J335600, Pavir.J335800, Pavir.J335900, Pavir.J336000, Pavir.J336100, Pavir.J336200, Pavir.J336900, Pavir.J337200, Pavir.J337600, Pavir.J337800, Pavir.J338000, Pavir.J338200, Pavir.J339700, Pavir.J340300, Pavir.J341200, Pavir.J341500, Pavir.J341600, Pavir.J341800, Pavir.J341900, Pavir.J342800, Pavir.J344000, Pavir.J344500,
Pavir.J344600, Pavir.J344900, Pavir.J345000, Pavir.J345500, Pavir.J346500, Pavir.J346900, Pavir.J347200, Pavir.J348200, Pavir.J349800, Pavir.J350300, Pavir.J350500, Pavir.J350700, Pavir.J351000, Pavir.J351400, Pavir.J352000, Pavir.J352100, Pavir.J352200, Pavir.J352500, Pavir.J352600, Pavir.J353100, Pavir.J353300, Pavir.J353500, Pavir.J353600, Pavir.J353700, Pavir.J354000,
Pavir.J354600, Pavir.J355000, Pavir.J355400, Pavir.J356400, Pavir.J356500, Pavir.J357000, Pavir.J357400, Pavir.J358400, Pavir.J358600, Pavir.J358800, Pavir.J359000, Pavir.J359500, Pavir.J360100, Pavir.J360400, Pavir.J361900, Pavir.J362000, Pavir.J362300, Pavir.J362400, Pavir.J363000, Pavir.J364200, Pavir.J364300, Pavir.J364500, Pavir.J365100, Pavir.J365500, Pavir.J366200,
Pavir.J367500, Pavir.J367900, Pavir.J368400, Pavir.J368600, Pavir.J368700, Pavir.J368900, Pavir.J369100, Pavir.J369200, Pavir.J370900, Pavir.J371100, Pavir.J371200, Pavir.J372300, Pavir.J372500, Pavir.J372700, Pavir.J373200, Pavir.J373400, Pavir.J373800, Pavir.J373900, Pavir.J375600, Pavir.J375900, Pavir.J378000, Pavir.J378700, Pavir.J379200, Pavir.J379300, Pavir.J379900,
Pavir.J380500, Pavir.J380800, Pavir.J381200, Pavir.J381300, Pavir.J381800, Pavir.J382400, Pavir.J382500, Pavir.J382600, Pavir.J383200, Pavir.J384100, Pavir.J384200, Pavir.J384600, Pavir.J385000, Pavir.J385300, Pavir.J385500, Pavir.J385600, Pavir.J387000, Pavir.J387100, Pavir.J387300, Pavir.J387500, Pavir.J387900, Pavir.J388000, Pavir.J388900, Pavir.J389500, Pavir.J389900,
Pavir.J390100, Pavir.J391300, Pavir.J392000, Pavir.J393600, Pavir.J394400, Pavir.J395200, Pavir.J395400, Pavir.J395700, Pavir.J395800, Pavir.J396700, Pavir.J397600, Pavir.J397900, Pavir.J398300, Pavir.J399500, Pavir.J400000, Pavir.J400500, Pavir.J400800, Pavir.J401200, Pavir.J401400, Pavir.J401700, Pavir.J401800, Pavir.J401900, Pavir.J402000, Pavir.J402100, Pavir.J402200,
Pavir.J402300, Pavir.J402700, Pavir.J403000, Pavir.J403300, Pavir.J403400, Pavir.J403700, Pavir.J404000, Pavir.J404200, Pavir.J404700, Pavir.J405200, Pavir.J405300, Pavir.J405400, Pavir.J406100, Pavir.J406600, Pavir.J407400, Pavir.J407600, Pavir.J408300, Pavir.J408400, Pavir.J408500, Pavir.J409900, Pavir.J410400, Pavir.J411200, Pavir.J411500, Pavir.J411600, Pavir.J411700,
Pavir.J412900, Pavir.J413600, Pavir.J413700, Pavir.J414200, Pavir.J415200, Pavir.J415600, Pavir.J416200, Pavir.J416300, Pavir.J416800, Pavir.J417000, Pavir.J417200, Pavir.J417300, Pavir.J417400, Pavir.J418200, Pavir.J419700, Pavir.J420400, Pavir.J421100, Pavir.J422000, Pavir.J422300, Pavir.J423000, Pavir.J423100, Pavir.J423800, Pavir.J423900, Pavir.J424500, Pavir.J424700,
Pavir.J424900, Pavir.J425000, Pavir.J425200, Pavir.J425900, Pavir.J426000, Pavir.J426100, Pavir.J426600, Pavir.J426800, Pavir.J427000, Pavir.J427700, Pavir.J428100, Pavir.J428500, Pavir.J428700, Pavir.J428900, Pavir.J429300, Pavir.J429400, Pavir.J429900, Pavir.J430200, Pavir.J430600, Pavir.J430900, Pavir.J431100, Pavir.J431200, Pavir.J431500, Pavir.J432500, Pavir.J432800,
Pavir.J432900, Pavir.J433600, Pavir.J434100, Pavir.J434500, Pavir.J434600, Pavir.J434900, Pavir.J435100, Pavir.J435400, Pavir.J435600, Pavir.J435900, Pavir.J436000, Pavir.J436200, Pavir.J437200, Pavir.J437300, Pavir.J437400, Pavir.J437500, Pavir.J438400, Pavir.J438500, Pavir.J439100, Pavir.J439200, Pavir.J439500, Pavir.J440100, Pavir.J440600, Pavir.J440700, Pavir.J441200,
Pavir.J441300, Pavir.J441500, Pavir.J441900, Pavir.J442000, Pavir.J442600, Pavir.J443100, Pavir.J444500, Pavir.J444700, Pavir.J445200, Pavir.J445900, Pavir.J447100, Pavir.J448200, Pavir.J449000, Pavir.J449100, Pavir.J450700, Pavir.J450800, Pavir.J451500, Pavir.J451700, Pavir.J451800, Pavir.J452000, Pavir.J452100, Pavir.J452200, Pavir.J452500, Pavir.J452600, Pavir.J453300,
Pavir.J453900, Pavir.J454400, Pavir.J455200, Pavir.J455400, Pavir.J455800, Pavir.J456300, Pavir.J456600, Pavir.J456800, Pavir.J457000, Pavir.J457400, Pavir.J458900, Pavir.J459400, Pavir.J459600, Pavir.J459700, Pavir.J460800, Pavir.J461400, Pavir.J461500, Pavir.J462400, Pavir.J462600, Pavir.J462700, Pavir.J463000, Pavir.J463300, Pavir.J463600, Pavir.J463700, Pavir.J465300,
Pavir.J465600, Pavir.J465900, Pavir.J466000, Pavir.J466600, Pavir.J468700, Pavir.J469000, Pavir.J469100, Pavir.J469400, Pavir.J469500, Pavir.J470300, Pavir.J470500, Pavir.J470800, Pavir.J472300, Pavir.J473000, Pavir.J473200, Pavir.J473600, Pavir.J473800, Pavir.J474000, Pavir.J474300, Pavir.J474400, Pavir.J474600, Pavir.J474900, Pavir.J475400, Pavir.J476100, Pavir.J476900,
Pavir.J477000, Pavir.J477300, Pavir.J477900, Pavir.J478300, Pavir.J478800, Pavir.J479200, Pavir.J479700, Pavir.J480700, Pavir.J481300, Pavir.J482300, Pavir.J482500, Pavir.J482800, Pavir.J483900, Pavir.J484700, Pavir.J484900, Pavir.J485100, Pavir.J485200, Pavir.J485500, Pavir.J485700, Pavir.J485900, Pavir.J486400, Pavir.J486500, Pavir.J487700, Pavir.J487800, Pavir.J488000,
Pavir.J488800, Pavir.J489700, Pavir.J490100, Pavir.J490600, Pavir.J490900, Pavir.J491100, Pavir.J491200, Pavir.J491800, Pavir.J491900, Pavir.J492100, Pavir.J492600, Pavir.J492900, Pavir.J493500, Pavir.J494300, Pavir.J495400, Pavir.J495500, Pavir.J495600, Pavir.J495700, Pavir.J495800, Pavir.J496500, Pavir.J496700, Pavir.J496800, Pavir.J496900, Pavir.J499100, Pavir.J499200,
Pavir.J499500, Pavir.J499600, Pavir.J500200, Pavir.J500900, Pavir.J501000, Pavir.J501200, Pavir.J501300, Pavir.J501900, Pavir.J502300, Pavir.J502400, Pavir.J502800, Pavir.J503000, Pavir.J503200, Pavir.J503500, Pavir.J503700, Pavir.J503900, Pavir.J504100, Pavir.J504200, Pavir.J504400, Pavir.J504500, Pavir.J504600, Pavir.J504700, Pavir.J505100, Pavir.J505600, Pavir.J505800,
Pavir.J506300, Pavir.J507000, Pavir.J507200, Pavir.J507300, Pavir.J507900, Pavir.J508100, Pavir.J508700, Pavir.J508800, Pavir.J510400, Pavir.J510600, Pavir.J511000, Pavir.J511200, Pavir.J513300, Pavir.J513500, Pavir.J513700, Pavir.J514400, Pavir.J514500, Pavir.J515700, Pavir.J516200, Pavir.J516400, Pavir.J516500, Pavir.J517300, Pavir.J517600, Pavir.J518100, Pavir.J518900,
Pavir.J519100, Pavir.J520100, Pavir.J520400, Pavir.J521800, Pavir.J522000, Pavir.J522900, Pavir.J523000, Pavir.J524300, Pavir.J525100, Pavir.J525400, Pavir.J525800, Pavir.J526200, Pavir.J526300, Pavir.J526500, Pavir.J526800, Pavir.J527000, Pavir.J527200, Pavir.J527300, Pavir.J527700, Pavir.J527800, Pavir.J528800, Pavir.J529200, Pavir.J529500, Pavir.J530000, Pavir.J530200,
Pavir.J531100, Pavir.J532000, Pavir.J532900, Pavir.J533000, Pavir.J533100, Pavir.J533400, Pavir.J533700, Pavir.J534200, Pavir.J534300, Pavir.J535200, Pavir.J535500, Pavir.J536400, Pavir.J536500, Pavir.J537000, Pavir.J537900, Pavir.J538000, Pavir.J538200, Pavir.J538700, Pavir.J538900, Pavir.J539000, Pavir.J539100, Pavir.J539500, Pavir.J539600, Pavir.J539800, Pavir.J540400,
Pavir.J540700, Pavir.J541600, Pavir.J542500, Pavir.J543700, Pavir.J544300, Pavir.J545300, Pavir.J545400, Pavir.J545700, Pavir.J546000, Pavir.J546300, Pavir.J546600, Pavir.J547200, Pavir.J548000, Pavir.J548300, Pavir.J548900, Pavir.J549000, Pavir.J549100, Pavir.J549800, Pavir.J550200, Pavir.J550300, Pavir.J550800, Pavir.J551000, Pavir.J551800, Pavir.J552100, Pavir.J552200,
Pavir.J552400, Pavir.J552700, Pavir.J553300, Pavir.J553400, Pavir.J553800, Pavir.J553900, Pavir.J554100, Pavir.J554200, Pavir.J555000, Pavir.J555300, Pavir.J555600, Pavir.J556500, Pavir.J556800, Pavir.J557100, Pavir.J558200, Pavir.J558700, Pavir.J558900, Pavir.J559100, Pavir.J559600, Pavir.J559700, Pavir.J559800, Pavir.J560100, Pavir.J560600, Pavir.J560900, Pavir.J561500,
Pavir.J562000, Pavir.J562100, Pavir.J562200, Pavir.J562300, Pavir.J562400, Pavir.J562700, Pavir.J562800, Pavir.J563000, Pavir.J563200, Pavir.J563500, Pavir.J563600, Pavir.J564100, Pavir.J564300, Pavir.J564400, Pavir.J565300, Pavir.J565500, Pavir.J565600, Pavir.J566000, Pavir.J566300, Pavir.J566500, Pavir.J566700, Pavir.J567000, Pavir.J567300, Pavir.J567500, Pavir.J567600,
Pavir.J567800, Pavir.J568100, Pavir.J568700, Pavir.J569500, Pavir.J570500, Pavir.J571100, Pavir.J572400, Pavir.J572500, Pavir.J572600, Pavir.J573100, Pavir.J573200, Pavir.J574000, Pavir.J574400, Pavir.J574600, Pavir.J574900, Pavir.J575200, Pavir.J575500, Pavir.J577100, Pavir.J577500, Pavir.J578000, Pavir.J578300, Pavir.J579100, Pavir.J579500, Pavir.J579600, Pavir.J581000,
Pavir.J581200, Pavir.J581600, Pavir.J581900, Pavir.J582800, Pavir.J583100, Pavir.J583200, Pavir.J583600, Pavir.J584400, Pavir.J584600, Pavir.J585400, Pavir.J585800, Pavir.J585900, Pavir.J586000, Pavir.J586200, Pavir.J586300, Pavir.J587000, Pavir.J587200, Pavir.J587600, Pavir.J588700, Pavir.J590200, Pavir.J590500, Pavir.J590600, Pavir.J590900, Pavir.J591100, Pavir.J591200,
Pavir.J592700, Pavir.J593100, Pavir.J593600, Pavir.J593800, Pavir.J594100, Pavir.J594300, Pavir.J595600, Pavir.J595800, Pavir.J596200, Pavir.J596400, Pavir.J597000, Pavir.J597300, Pavir.J597600, Pavir.J597900, Pavir.J599200, Pavir.J599400, Pavir.J599800, Pavir.J600200, Pavir.J600300, Pavir.J600500, Pavir.J601700, Pavir.J602100, Pavir.J602300, Pavir.J602700, Pavir.J602900,
Pavir.J603400, Pavir.J603600, Pavir.J603900, Pavir.J604100, Pavir.J605000, Pavir.J606000, Pavir.J606300, Pavir.J606800, Pavir.J607200, Pavir.J607300, Pavir.J608100, Pavir.J608400, Pavir.J608800, Pavir.J610900, Pavir.J611200, Pavir.J611300, Pavir.J611600, Pavir.J611700, Pavir.J612200, Pavir.J613600, Pavir.J613900, Pavir.J614300, Pavir.J614800, Pavir.J615600, Pavir.J616100,
Pavir.J616600, Pavir.J616700, Pavir.J617400, Pavir.J617700, Pavir.J618300, Pavir.J619200, Pavir.J619400, Pavir.J619700, Pavir.J619800, Pavir.J619900, Pavir.J620000, Pavir.J620200, Pavir.J620800, Pavir.J621400, Pavir.J621500, Pavir.J621800, Pavir.J622800, Pavir.J622900, Pavir.J623100, Pavir.J623200, Pavir.J623500, Pavir.J624500, Pavir.J625000, Pavir.J625700, Pavir.J626600,
Pavir.J626700, Pavir.J627100, Pavir.J627200, Pavir.J627600, Pavir.J628200, Pavir.J628400, Pavir.J628500, Pavir.J628600, Pavir.J629400, Pavir.J629600, Pavir.J630000, Pavir.J630600, Pavir.J630700, Pavir.J632000, Pavir.J632200, Pavir.J632700, Pavir.J633600, Pavir.J634700, Pavir.J635100, Pavir.J636000, Pavir.J636100, Pavir.J636900, Pavir.J637200, Pavir.J638400, Pavir.J638600,
Pavir.J639000, Pavir.J639200, Pavir.J639300, Pavir.J639400, Pavir.J639500, Pavir.J640300, Pavir.J640400, Pavir.J640800, Pavir.J641500, Pavir.J641800, Pavir.J642100, Pavir.J642400, Pavir.J642900, Pavir.J643700, Pavir.J644100, Pavir.J644700, Pavir.J645100, Pavir.J645200, Pavir.J645900, Pavir.J646100, Pavir.J646200, Pavir.J646700, Pavir.J647200, Pavir.J647300, Pavir.J648400,
Pavir.J648500, Pavir.J649000, Pavir.J649400, Pavir.J650300, Pavir.J651000, Pavir.J651200, Pavir.J651300, Pavir.J651600, Pavir.J651900, Pavir.J652100, Pavir.J654300, Pavir.J654400, Pavir.J654600, Pavir.J654700, Pavir.J655000, Pavir.J655900, Pavir.J656100, Pavir.J657600, Pavir.J658500, Pavir.J660500, Pavir.J660600, Pavir.J660700, Pavir.J660800, Pavir.J661300, Pavir.J661500,
Pavir.J661900, Pavir.J663800, Pavir.J664100, Pavir.J665400, Pavir.J665600, Pavir.J666100, Pavir.J666500, Pavir.J666900, Pavir.J667500, Pavir.J668200, Pavir.J668800, Pavir.J668900, Pavir.J669200, Pavir.J669300, Pavir.J670300, Pavir.J671300, Pavir.J671500, Pavir.J672700, Pavir.J672800, Pavir.J672900, Pavir.J673100, Pavir.J673800, Pavir.J674100, Pavir.J675200, Pavir.J675400,
Pavir.J675500, Pavir.J675700, Pavir.J676000, Pavir.J676200, Pavir.J676500, Pavir.J676700, Pavir.J677000, Pavir.J677500, Pavir.J677600, Pavir.J677700, Pavir.J678300, Pavir.J678400, Pavir.J678700, Pavir.J679200, Pavir.J679300, Pavir.J679400, Pavir.J679700, Pavir.J680300, Pavir.J680700, Pavir.J681200, Pavir.J681300, Pavir.J682600, Pavir.J682800, Pavir.J683500, Pavir.J684100,
Pavir.J684200, Pavir.J684400, Pavir.J685000, Pavir.J685300, Pavir.J685400, Pavir.J686000, Pavir.J686400, Pavir.J687500, Pavir.J688200, Pavir.J688300, Pavir.J688400, Pavir.J688700, Pavir.J688800, Pavir.J689800, Pavir.J690000, Pavir.J690500, Pavir.J690900, Pavir.J691800, Pavir.J693200, Pavir.J693900, Pavir.J695500, Pavir.J695900, Pavir.J696000, Pavir.J697600, Pavir.J697800,
Pavir.J697900, Pavir.J698100, Pavir.J698800, Pavir.J699000, Pavir.J699100, Pavir.J699200, Pavir.J699500, Pavir.J699700, Pavir.J700600, Pavir.J701400, Pavir.J701900, Pavir.J702100, Pavir.J702300, Pavir.J703000, Pavir.J703700, Pavir.J703900, Pavir.J705900, Pavir.J706800, Pavir.J707300, Pavir.J707400, Pavir.J707500, Pavir.J707900, Pavir.J708400, Pavir.J708800, Pavir.J709000,
Pavir.J709100, Pavir.J709600, Pavir.J710200, Pavir.J710400, Pavir.J710900, Pavir.J712300, Pavir.J712400, Pavir.J712500, Pavir.J712900, Pavir.J713100, Pavir.J714400, Pavir.J714700, Pavir.J714900, Pavir.J715400, Pavir.J716200, Pavir.J716700, Pavir.J717100, Pavir.J717700, Pavir.J718000, Pavir.J718200, Pavir.J718500, Pavir.J719100, Pavir.J719300, Pavir.J719900, Pavir.J720000,
Pavir.J720300, Pavir.J720400, Pavir.J720600, Pavir.J721300, Pavir.J721800, Pavir.J722200, Pavir.J722500, Pavir.J722800, Pavir.J723900, Pavir.J724100, Pavir.J724200, Pavir.J724400, Pavir.J725500, Pavir.J725900, Pavir.J726400, Pavir.J726500, Pavir.J727400, Pavir.J728900, Pavir.J729700, Pavir.J730300, Pavir.J730600, Pavir.J730700, Pavir.J730900, Pavir.J732500, Pavir.J732600,
Pavir.J732800, Pavir.J732900, Pavir.J733000, Pavir.J733700, Pavir.J733800, Pavir.J734400, Pavir.J735000, Pavir.J735700, Pavir.J735900, Pavir.J736000, Pavir.J736300, Pavir.J736500, Pavir.J736800, Pavir.J736900, Pavir.J737200, Pavir.J737400, Pavir.J737500, Pavir.J737600, Pavir.J737800, Pavir.J738000, Pavir.J738300, Pavir.J739100, Pavir.J739600, Pavir.J740200, Pavir.J740300,
Pavir.J740500, Pavir.J740700, Pavir.J741200, Pavir.J741300, Pavir.J742000, Pavir.J742300, Pavir.J742400, Pavir.J742600, Pavir.J743600, Pavir.J744100, Pavir.J744500, Pavir.J744900, Pavir.J745100, Pavir.J745300, Pavir.J745700, Pavir.J746000, Pavir.J746300, Pavir.J746800, Pavir.J747000, Pavir.J747500, Pavir.J747700, Pavir.J749200, Pavir.J750800, Pavir.J751300, Pavir.J752500,
Pavir.J753200, Pavir.J753800, Pavir.J754300, Pavir.J755200, Pavir.J755700, Pavir.J755800, Pavir.J756200, Pavir.J756300, Pavir.J756600, Pavir.J756900, Pavir.J757000, Pavir.J757700, Pavir.J757800, Pavir.J757900, Pavir.J758800, Pavir.J759100, Pavir.J759300, Pavir.J759400, Pavir.J760000, Pavir.J760100, Pavir.J761000, Pavir.J761100, Pavir.J761200, Pavir.J761400, Pavir.J763100,
Pavir.J763200, Pavir.J764100, Pavir.J764200, Pavir.J764500, Pavir.J766100, Pavir.J766300, Pavir.J766700, Pavir.J769900, Pavir.J770900, Pavir.J771700, Pavir.J771800, Pavir.J772000, Pavir.J772800, Pavir.J772900, Pavir.J773000, Pavir.J773500, Pavir.J774100, Pavir.J774300, Pavir.J774400, Pavir.J774600, Pavir.J775000, Pavir.J775300, Pavir.J775800, Pavir.J775900, Pavir.J776400,
Pavir.J778400, Pavir.J778500, Pavir.J778800, Pavir.J779000, Pavir.J779100, Pavir.J779300, Pavir.J779400, Pavir.J780500, Pavir.J780900, Pavir.J782400, Pavir.J783000, Pavir.J783300, Pavir.J783500, Pavir.J783600, Pavir.J784200, Pavir.J785200, Pavir.J785300, Pavir.J786000, Pavir.J786300, Pavir.J786500, Pavir.J787100, Pavir.J787300, Pavir.J787700, Pavir.J789300, Pavir.J789400,
Pavir.J789900, Pavir.J790900, Pavir.J791000, Pavir.J791500
